Organism: Arenibacter nanhaiticus. Proteins placed by automatic annotation (unreviewed entries).

Sub-pathway: malonyl-CoA from acetyl-CoA
Step 1 of 1: biotin carboxylase (EC 6.3.4.14). Genes: SAMN04487911_10453 (A0A1M6CU41)
  N(6)-biotinyl-L-lysyl-[protein] + hydrogencarbonate + ATP = N(6)-carboxybiotinyl-L-lysyl-[protein] + ADP + phosphate + H(+) [RHEA:13501]
Step 1 of 1: acetyl-CoA carboxytransferase (EC 2.1.3.15). Genes: accD (SAMN04487911_11350, A0A1M6H9B8), accA (SAMN04487911_11764, A0A1M6IEQ5)
  N(6)-carboxybiotinyl-L-lysyl-[protein] + acetyl-CoA = N(6)-biotinyl-L-lysyl-[protein] + malonyl-CoA [RHEA:54728]

Pathway: malonyl-CoA biosynthesis (lipid metabolism) in Arenibacter nanhaiticus.
